Inositol phosphate metabolism in unclassified Lachnoclostridium (metagenomic species pangenome msp_0056)
Subsystem of Gut microbiome atlas model msp_0056, a genome-scale metabolic model of unclassified Lachnoclostridium (metagenomic species pangenome msp_0056). It holds 5 reactions.
The model file names no subsystems; reactions are grouped by the subsystem or pathway that their identifiers have in BiGG, VMH, KEGG or MetaCyc, so a group may be only a fragment of its pathway.

1. myo-Inositol 1-phosphate phosphahydrolase (rxn00881), EC 3.1.3.25
   H2O + Inositol 1-phosphate -> Phosphate + H+ + L-Inositol  (cytosol)

2. myo-Inositol 4-phosphate phosphahydrolase (rxn00882), EC 3.1.3.25
   H2O + Inositol 4-phosphate -> Phosphate + H+ + L-Inositol  (cytosol)

3. 2,4,6/3,5-Pentahydroxycyclohexanone hydro-lyase (rxn02007), EC 4.2.1.44
   2-Inosose -> H2O + DKDI  (cytosol)

4. ATP:5-dehydro-2-deoxy-D-gluconate 6-phosphotransferase (rxn03023), EC 2.7.1.92
   ATP + 5-Dehydro-2-deoxy-D-gluconate -> ADP + DKHP  (cytosol)

5. ATP:1-phosphatidyl-1D-myo-inositol-4-phosphate 5-phosphotransferase (rxn06389), EC 2.7.1.68
   ATP + Phosphatidylinositol 4-phosphate -> ADP + Phosphatidylinositol-4,5-bisphosphate  (cytosol)